MapMan bin: RNA processing > RNA surveillance > exosome complex > associated co-factor activities > exoribonuclease (Dis3/RRP44)
Species: Cardamine hirsuta
Database: MapMan bin assignment (PLAZA 5.0)
Identifier: 16.4.1.2.2
Parent bin: RNA processing > RNA surveillance > exosome complex > associated co-factor activities

Genes assigned to this bin (1):
- CARHR107670
